Degradation of flavonoids - Pseudomonas fluorescens SBW25
KEGG pathway pfs00946
Organism: Pseudomonas fluorescens SBW25 (Prokaryotes > Bacteria > other Gammaproteobacteria > Pseudomonas)
Projected from a reference pathway through KEGG orthologs, so not all of it need apply to this organism.
Class: Metabolism > Biosynthesis of other secondary metabolites

Flavonoids are polyphenolic compounds with the C6-C3-C6 skeleton structure. Natural flavonoids, including their O-glycoside and C-glycoside forms, are synthesized as plant secondary metabolites and thus ubiquitously found in foods of plant origin. Because of the potential health benefits of dietary flavonoids, there has been much interest in characterizing the involvement of gut microbiome and identifying key metabolites and their interactions. For example, equol metabolized from soy products is known to have estrogenic activity.

Reactions
* (2E,4E)-2,4-Dihydroxy-4-[6-(4-hydroxyphenyl)-2,4-dioxodihydro-2H-pyran-3(4H)-ylidene]but-2-enoate => Oxaloacetate + 5-(4-Hydroxyphenyl)-3-oxovalero-delta-lactone. (2E,4E)-2,4-Dihydroxy-4-[6-(4-hydroxyphenyl)-2,4-dioxodihydro-2H-pyran-3(4H)-ylidene]but-2-enoate + H2O <=> 5-(4-Hydroxyphenyl)-3-oxovalero-delta-lactone + Oxaloacetate (R13076). Catalysed by naringenin degradation protein FdeJ: PFLU_1952.
* Daidzin => Daidzein. Daidzin + H2O <=> Daidzein + beta-D-Glucose (R13051, EC 3.2.1.21). Catalysed by beta-glucosidase: bglX (PFLU_1399), PFLU_4082.
* Genistin => Genistein. Genistin + H2O <=> Genistein + beta-D-Glucose (R13052, EC 3.2.1.21). Catalysed by beta-glucosidase: bglX, PFLU_4082.
* Isoquercitrin => Quercetin. Isoquercitrin + H2O <=> Quercetin + beta-D-Glucose (R13065, EC 3.2.1.21). Catalysed by beta-glucosidase: bglX, PFLU_4082.
* Naringenin 7-O-beta-D-glucoside => Naringenin. Naringenin 7-O-beta-D-glucoside + H2O <=> Naringenin + beta-D-Glucose (R13081, EC 3.2.1.21). Catalysed by beta-glucosidase: bglX, PFLU_4082.
